Histidine metabolism - Vibrio cholerae O1 O395
KEGG pathway vco00340
Organism: Vibrio cholerae O1 O395 (Prokaryotes > Bacteria > other Gammaproteobacteria > Vibrio)
The steps and any description are KEGG's general ones. This genome's genes are matched to them by orthology.
Class: Metabolism > Amino acid metabolism

## Histidine biosynthesis, PRPP => histidine (module M00026, complete in this genome)
1) 5-Phospho-alpha-D-ribose 1-diphosphate <=> 1-(5-Phospho-D-ribosyl)-ATP. 1-(5-Phospho-D-ribosyl)-ATP + Diphosphate <=> ATP + 5-Phospho-alpha-D-ribose 1-diphosphate (R01071, EC 2.4.2.17). Catalysed by ATP phosphoribosyltransferase: hisG (VC0395_A0702).
2) 1-(5-Phospho-D-ribosyl)-ATP => Phosphoribosyl-AMP. 1-(5-Phospho-D-ribosyl)-ATP + H2O <=> Phosphoribosyl-AMP + Diphosphate (R04035, EC 3.6.1.31). Catalysed by phosphoribosyl-AMP cyclohydrolase / phosphoribosyl-ATP pyrophosphohydrolase: hisI (VC0395_A0709).
3) Phosphoribosyl-AMP => 5-(5-Phospho-D-ribosylaminoformimino)-1-(5-phosphoribosyl)-imidazole-4-carboxamide. Phosphoribosyl-AMP + H2O <=> 5-(5-Phospho-D-ribosylaminoformimino)-1-(5-phosphoribosyl)-imidazole-4-carboxamide (R04037, EC 3.5.4.19). Catalysed by phosphoribosyl-AMP cyclohydrolase / phosphoribosyl-ATP pyrophosphohydrolase: hisI.
4) 5-(5-Phospho-D-ribosylaminoformimino)-1-(5-phosphoribosyl)-imidazole-4-carboxamide <=> N-(5'-Phospho-D-1'-ribulosylformimino)-5-amino-1-(5''-phospho-D-ribosyl)-4-imidazolecarboxamide (R04640, EC 5.3.1.16). Catalysed by phosphoribosylformimino-5-aminoimidazole carboxamide ribotide isomerase: hisA (VC0395_A0707).
5) N-(5'-Phospho-D-1'-ribulosylformimino)-5-amino-1-(5''-phospho-D-ribosyl)-4-imidazolecarboxamide => D-erythro-1-(Imidazol-4-yl)glycerol 3-phosphate. N-(5'-Phospho-D-1'-ribulosylformimino)-5-amino-1-(5''-phospho-D-ribosyl)-4-imidazolecarboxamide + L-Glutamine <=> D-erythro-1-(Imidazol-4-yl)glycerol 3-phosphate + 1-(5'-Phosphoribosyl)-5-amino-4-imidazolecarboxamide + L-Glutamate (R04558, EC 4.3.2.10). Catalysed by imidazole glycerol-phosphate synthase subunit HisF: hisF (VC0395_A0708); imidazole glycerol-phosphate synthase subunit HisH: hisH (VC0395_A0706).
6) D-erythro-1-(Imidazol-4-yl)glycerol 3-phosphate => 3-(Imidazol-4-yl)-2-oxopropyl phosphate. D-erythro-1-(Imidazol-4-yl)glycerol 3-phosphate <=> 3-(Imidazol-4-yl)-2-oxopropyl phosphate + H2O (R03457, EC 4.2.1.19). Catalysed by imidazoleglycerol-phosphate dehydratase / histidinol-phosphatase: hisB (VC0395_A0705).
7) 3-(Imidazol-4-yl)-2-oxopropyl phosphate <=> L-Histidinol phosphate. L-Histidinol phosphate + 2-Oxoglutarate <=> 3-(Imidazol-4-yl)-2-oxopropyl phosphate + L-Glutamate (R03243, EC 2.6.1.9). Catalysed by histidinol-phosphate aminotransferase: hisC (VC0395_A0704).
8) L-Histidinol phosphate => L-Histidinol. L-Histidinol phosphate + H2O <=> L-Histidinol + Orthophosphate (R03013, EC 3.1.3.15). Catalysed by imidazoleglycerol-phosphate dehydratase / histidinol-phosphatase: hisB.
9) L-Histidinol => L-Histidinal. L-Histidinol + NAD+ <=> L-Histidinal + NADH + H+ (R03012, EC 1.1.1.23). Catalysed by histidinol dehydrogenase: hisD (VC0395_A0703).
10) L-Histidinal => L-Histidine. L-Histidinal + H2O + NAD+ <=> L-Histidine + NADH + H+ (R01163, EC 1.1.1.23). Catalysed by histidinol dehydrogenase: hisD.

## Histidine degradation, histidine => N-formiminoglutamate => glutamate (module M00045, complete in this genome)
1) L-Histidine => Urocanate. L-Histidine <=> Urocanate + Ammonia (R01168, EC 4.3.1.3). Catalysed by histidine ammonia-lyase: hutH (VC0395_A0822).
2) Urocanate => 4-Imidazolone-5-propanoate. 4-Imidazolone-5-propanoate <=> Urocanate + H2O (R02914, EC 4.2.1.49). Catalysed by urocanate hydratase: hutU (VC0395_A0823).
3) 4-Imidazolone-5-propanoate => N-Formimino-L-glutamate. 4-Imidazolone-5-propanoate + H2O <=> N-Formimino-L-glutamate (R02288, EC 3.5.2.7). Catalysed by imidazolonepropionase: hutI (VC0395_A0825).
4) N-Formimino-L-glutamate => N-Formyl-L-glutamate. Reaction R02286. No gene is listed for this step.
5) N-Formyl-L-glutamate => L-Glutamate. Reaction R00525. No gene is listed for this step.
* Alternative to steps 4-5: N-Formimino-L-glutamate => L-Glutamate. N-Formimino-L-glutamate + H2O <=> L-Glutamate + Formamide (R02285, EC 3.5.3.8). Catalysed by formiminoglutamase: hutG (VC0395_A0824).

## Modules complete in this genome
* Histidine biosynthesis, PRPP => histidine (M00026)
* Histidine degradation, histidine => N-formiminoglutamate => glutamate (M00045)
